Solute transport > carrier-mediated transport > MFS superfamily > organic anion transporter (OATP)
Davidia involucrata, MapMan bin assignment (PLAZA 5.0)

Identifier: 24.2.2.12
Parent bin: Solute transport > carrier-mediated transport > MFS superfamily

Genes assigned to this bin (1):
- Dinv08955
